Organism: Candidatus Purcelliella pentastirinorum. Proteins placed by automatic annotation (unreviewed entries).

Sub-pathway: AMP from IMP
Step 1 of 2: adenylosuccinate synthase (EC 6.3.4.4). Genes: purA (C9I82_174, A0A346DZJ0)
  IMP + L-aspartate + GTP = N(6)-(1,2-dicarboxyethyl)-AMP + GDP + phosphate + 2 H(+) [RHEA:15753]
Step 2 of 2: adenylosuccinate lyase (EC 4.3.2.2). Genes: C9I82_249 (A0A346DZR0)
  N(6)-(1,2-dicarboxyethyl)-AMP = fumarate + AMP [RHEA:16853]
  (2S)-2-[5-amino-1-(5-phospho-beta-D-ribosyl)imidazole-4-carboxamido]succinate = 5-amino-1-(5-phospho-beta-D-ribosyl)imidazole-4-carboxamide + fumarate [RHEA:23920]

Pathway: AMP biosynthesis via de novo pathway (purine metabolism) in Candidatus Purcelliella pentastirinorum.
